Pathway: Galactose metabolism - Streptococcus lingualis
KEGG pathway slin00052
Organism: Streptococcus lingualis (Prokaryotes > Bacteria > Bacilli > Streptococcus)
The steps and any description are KEGG's general ones. This genome's genes are matched to them by orthology.
Only part of this genome's gene assignments is listed here.
Class: Metabolism > Carbohydrate metabolism

## Galactose degradation, Leloir pathway, galactose => alpha-D-glucose-1P (module M00632, complete in this genome)
Step 1: D-Galactose <=> alpha-D-Galactose (R10619, EC 5.1.3.3). Catalysed by aldose 1-epimerase: SM123_00495.
Step 2: alpha-D-Galactose => alpha-D-Galactose 1-phosphate. Reaction R01092.
Step 3: alpha-D-Galactose 1-phosphate + UDP-glucose <=> UDP-alpha-D-galactose + D-Glucose 1-phosphate. UDP-glucose + alpha-D-Galactose 1-phosphate <=> D-Glucose 1-phosphate + UDP-alpha-D-galactose (R00955, EC 2.7.7.12). Catalysed by UDPglucose--hexose-1-phosphate uridylyltransferase: galT (SM123_04620).
Step 4: UDP-alpha-D-galactose <=> UDP-glucose. UDP-glucose <=> UDP-alpha-D-galactose (R00291, EC 5.1.3.2). Catalysed by UDP-glucose 4-epimerase: galE (SM123_04625).

## Further reactions
  D-Tagatose 6-phosphate <=> D-Tagatose 1,6-bisphosphate. D-Tagatose 6-phosphate + ATP <=> D-Tagatose 1,6-bisphosphate + ADP (R03236, EC 2.7.1.11). Catalysed by 6-phosphofructokinase 1: pfkA (SM123_06935).
  D-Tagatose 1,6-bisphosphate <=> Glycerone phosphate + D-Glyceraldehyde 3-phosphate (R01069, EC 4.1.2.40). Catalysed by tagatose 1,6-diphosphate aldolase: lacD (SM123_04865).
  D-Tagatose 6-phosphate <=> D-Tagatose 1,6-bisphosphate. CTP + D-Tagatose 6-phosphate <=> CDP + D-Tagatose 1,6-bisphosphate (R03237, EC 2.7.1.11). Catalysed by 6-phosphofructokinase 1: pfkA.
  D-Tagatose 6-phosphate <=> D-Tagatose 1,6-bisphosphate. UTP + D-Tagatose 6-phosphate <=> UDP + D-Tagatose 1,6-bisphosphate (R03238, EC 2.7.1.11). Catalysed by 6-phosphofructokinase 1: pfkA.
  D-Tagatose 6-phosphate <=> D-Tagatose 1,6-bisphosphate. ITP + D-Tagatose 6-phosphate <=> IDP + D-Tagatose 1,6-bisphosphate (R03239, EC 2.7.1.11). Catalysed by 6-phosphofructokinase 1: pfkA.
  alpha-D-Glucose <=> alpha-D-Glucose 6-phosphate. ATP + alpha-D-Glucose <=> ADP + alpha-D-Glucose 6-phosphate (R01786, EC 2.7.1.2). Catalysed by glucokinase: SM123_05430.
  Lactose 6'-phosphate => D-Galactose 6-phosphate. Lactose 6'-phosphate + H2O <=> beta-D-Glucose + D-Galactose 6-phosphate (R03256, EC 3.2.1.85). Catalysed by 6-phospho-beta-galactosidase: lacG (SM123_04885).
  D-Galactose 6-phosphate <=> D-Tagatose 6-phosphate (R03240, EC 5.3.1.26). Catalysed by galactose-6-phosphate isomerase: lacA (SM123_04850), lacB (SM123_04855).
  Galactan => D-Galactose. Galactan + H2O <=> D-Galactose + Galactan (R01105, EC 3.2.1.23). Catalysed by beta-galactosidase: SM123_00525.
  D-Glucose 1-phosphate <=> UDP-glucose. UTP + D-Glucose 1-phosphate <=> Diphosphate + UDP-glucose (R00289, EC 2.7.7.9). Catalysed by UTP--glucose-1-phosphate uridylyltransferase: galU (SM123_01570).

## Modules complete in this genome
  Galactose degradation, Leloir pathway, galactose => alpha-D-glucose-1P (M00632)
  UDP-Gal biosynthesis, Gal => UDP-Gal (M00554)
  UDP-Galf biosynthesis, UDP-Glc => UDP-Galf (M01004)
